Protein biosynthesis > ribosome biogenesis > large ribosomal subunit (LSU) > LSU proteome > component RPL27
Glycine max, MapMan bin assignment (PLAZA 5.0)

Identifier: 17.1.2.1.27
Parent bin: Protein biosynthesis > ribosome biogenesis > large ribosomal subunit (LSU) > LSU proteome

Genes assigned to this bin (4):
- LOC100527246 (putative ribosomal L27e protein family)
- LOC100793982 (60S ribosomal protein L27)
- LOC100799485 (RNA-binding KOW domain-containing protein)
- LOC100817943 (60S ribosomal protein L27)
